A KEGG organism pathway
Organism: Muntiacus reevesi (Reeves' muntjac) (Eukaryotes > Animals > Mammals > Artiodactyla)
Genes are placed on KEGG's reference pathway by orthology. The organism may not use every step.

Interactions and regulation (reference wiring, genes placed by orthology):
* Key: -> activation, -| inhibition, => induced expression, =| repressed expression, --- binding, -+- dissociation, ..> indirect effect, -/- lost interaction, ... state change.
* SEC13/SEC31A/SEC31B --- SEC23A group (SEC23A, SEC23B, SEC24D, SEC24B, SEC24A, SEC24C); SAR1B/SAR1A/136169490 [SAR1]
* PREB -> SAR1B/SAR1A/136169490 [SAR1]
* ERO1A/ERO1B -> P4HB group (P4HB, PDIA4, PDIA6, ERP29, TXNDC5)
* BCAP31 --- the complex of SSR1/SSR2/SSR4 + SEC61A2 group (SEC61A2, SEC61A1, SEC61B, SEC61G, 136153726 [SEC61G])
* SVIP -| UBXN4 group (UBXN4, UBXN1, UBXN2A, UBXN6, UBXN8, NSFL1C); NPLOC4
* SVIP --- VCP
* UBXN4 group --- VCP
* NPLOC4 --- VCP; UFD1
* EIF2AK3 phosphorylates EIF2S1
* EIF2AK3 -> NFE2L2
* EIF2S1 -> ATF4
* ATF4 -> DDIT3; PPP1R15A
* PPP1R15A -| EIF2S1 (dephosphorylation)
* DDIT3 -| BCL2
* NFE2L2 -> DDIT3
* WFS1 -| ATF6/ATF6B
* ATF6/ATF6B -> DDIT3
* ERN1 -> TRAF2; XBP1
* TRAF2 -> MAP3K5
* MAP3K5 -> MAP2K7
* MAP2K7 -> MAPK10/MAPK9/MAPK8
* XBP1 -> DDIT3
* BCL2 -| BAX/BAK1
* BAX/BAK1 -> CAPN1/CAPN2

Genes:
* MOGS (136164526): (RefSeq) mannosyl-oligosaccharide glucosidase [K01228; EC 3.2.1.106]
* MAN1A2 (136147024): mannosyl-oligosaccharide alpha-1,2-mannosidase [K01230; EC 3.2.1.113]
* MAN1A1 (136150948): mannosyl-oligosaccharide alpha-1,2-mannosidase [K01230; EC 3.2.1.113]
* MAN1C1 (136164720): mannosyl-oligosaccharide alpha-1,2-mannosidase [K01230; EC 3.2.1.113]
* CAPN1 (136169724): calpain-1 [K01367; EC 3.4.22.52]
* BAX (136158867): apoptosis regulator BAX [K02159]
* BCL2 (136166516): apoptosis regulator Bcl-2 [K02161]
* SKP1 (136167844): S-phase kinase-associated protein 1 [K03094]
* TRAF2 (136163605): TNF receptor-associated factor 2 [K03173; EC 2.3.2.27]
* EIF2S1 (136171472): translation initiation factor 2 subunit 1 [K03237]
* 136151323: heat shock 70 kDa protein 1B-like [K03283]
* 136151381: heat shock 70 kDa protein 1B [K03283]
* HSPA1L (136151939): (RefSeq) heat shock 70 kDa protein 1-like [K03283]
* HSPA8 (136176008): (RefSeq) heat shock cognate 71 kDa protein isoform X1 [K03283]
* HSPA6 (136176507): (RefSeq) heat shock 70 kDa protein 6 [K03283]
* CUL1 (136170823): cullin 1 [K03347]
* CAPN2 (136170011): calpain-2 [K03853; EC 3.4.22.53]
* RBX1 (136174393): E3 ubiquitin-protein ligase RBX1 [K03868; EC 2.3.2.32]
* HSP90AA1 (136147087): (RefSeq) heat shock protein HSP 90-alpha [K04079]
* HSP90AB1 (136151054): (RefSeq) heat shock protein HSP 90-beta [K04079]
* ATF4 (136174284): cyclic AMP-dependent transcription factor ATF-4 [K04374]
* MAP3K5 (136165208): mitogen-activated protein kinase kinase kinase 5 [K04426; EC 2.7.11.25]
* MAP2K7 (136155778): mitogen-activated protein kinase kinase 7 [K04431; EC 2.7.12.2]
* MAPK10 (136152807): mitogen-activated protein kinase 8/9/10 (c-Jun N-terminal kinase) [K04440; EC 2.7.11.24]
* MAPK9 (136155485): mitogen-activated protein kinase 8/9/10 (c-Jun N-terminal kinase) [K04440; EC 2.7.11.24]
* MAPK8 (136159918): mitogen-activated protein kinase 8/9/10 (c-Jun N-terminal kinase) [K04440; EC 2.7.11.24]
* DDIT3 (136167294): DNA damage-inducible transcript 3 [K04452]
* UBQLN4 (136144400): ubiquilin [K04523]
* UBQLN2 (136153740): ubiquilin [K04523]
* UBQLN3 (136174793): ubiquilin [K04523]
* UBQLN1 (136176280): ubiquilin [K04523]
* UBE2J2 (136168479): ubiquitin-conjugating enzyme E2 J2 [K04554; EC 2.3.2.23]
* UBE2G2 (136173327): ubiquitin-conjugating enzyme E2 G2 [K04555; EC 2.3.2.23]
* PRKN (136165103): parkin [K04556; EC 2.3.2.31]
* SSR4 (136153461): translocon-associated protein subunit delta [K04571]
* GANAB (136169630): mannosyl-oligosaccharide alpha-1,3-glucosidase [K05546; EC 3.2.1.207]
* NFE2L2 (136165413): nuclear factor erythroid 2-related factor 2 [K05638]
* UBE2D3 (136147789): ubiquitin-conjugating enzyme E2 D [K06689; EC 2.3.2.23]
* UBE2D2 (136156174): ubiquitin-conjugating enzyme E2 D [K06689; EC 2.3.2.23]
* UBE2D1 (136159941): ubiquitin-conjugating enzyme E2 D [K06689; EC 2.3.2.23]
* UBE2D4 (136166530): ubiquitin-conjugating enzyme E2 D [K06689; EC 2.3.2.23]
* STT3B (136166542): dolichyl-diphosphooligosaccharide---protein glycosyltransferase [K07151; EC 2.4.99.18]
* STT3A (136169536): dolichyl-diphosphooligosaccharide---protein glycosyltransferase [K07151; EC 2.4.99.18]
* 136153726: protein transport protein SEC61 subunit gamma and related proteins [K07342]
* SEC61G (136166520): protein transport protein SEC61 subunit gamma and related proteins [K07342]
* MBTPS2 (136154248): S2P endopeptidase [K07765; EC 3.4.24.85]
* SAR1B (136156121): GTP-binding protein SAR1 [K07953; EC 3.6.5.-]
* SAR1A (136159828): GTP-binding protein SAR1 [K07953; EC 3.6.5.-]
* 136169490: GTP-binding protein SAR1 [K07953; EC 3.6.5.-]
* CANX (136155494): calnexin [K08054]
* PDIA3 (136147142): (RefSeq) protein disulfide-isomerase A3 [K08056; EC 5.3.4.1]
* CALR (136155671): calreticulin [K08057]
* MBTPS1 (136160886): membrane-bound transcription factor site-1 protease [K08653; EC 3.4.21.112]
* ERN1 (136149591): serine/threonine-protein kinase/endoribonuclease IRE1 [K08852; EC 2.7.11.1, 3.1.26.-]
* EIF2AK3 (136164343): eukaryotic translation initiation factor 2-alpha kinase 3 [K08860; EC 2.7.11.1]
* XBP1 (136145854): X box-binding protein 1 [K09027]
* ATF6B (136151677): cyclic AMP-dependent transcription factor ATF-6 beta [K09049]
* ATF6 (136176487): cyclic AMP-dependent transcription factor ATF-6 alpha [K09054]
* SEC61B (136148778): protein transport protein SEC61 subunit beta [K09481]
* HSPH1 (136144046): heat shock protein 110kDa [K09485]
* HSPA4L (136146056): heat shock protein 110kDa [K09485]
* HYOU1 (136175173): hypoxia up-regulated 1 [K09486]
* HSP90B1 (136169850): heat shock protein 90kDa beta [K09487]
* HSPA5 (136163777): (RefSeq) endoplasmic reticulum chaperone BiP [K09490; EC 5.6.1.10]
* DNAJA1 (136176702): DnaJ homolog subfamily A member 1 [K09502]
* DNAJA2 (136160953): DnaJ homolog subfamily A member 2 [K09503]
* DNAJB1 (136155636): DnaJ homolog subfamily B member 1 [K09507]
* DNAJB2 (136164893): DnaJ homolog subfamily B member 2 [K09508]
* DNAJB11 (136173379): DnaJ homolog subfamily B member 11 [K09517]
* DNAJB12 (136159846): DnaJ homolog subfamily B member 12 [K09518]
* DNAJC1 (136159171): DnaJ homolog subfamily C member 1 [K09521]
* DNAJC3 (136144086): DnaJ homolog subfamily C member 3 [K09523]
* DNAJC5B (136145205): DnaJ homolog subfamily C member 5 [K09525]
* DNAJC5 (136159414): DnaJ homolog subfamily C member 5 [K09525]
* DNAJC5G (136162758): DnaJ homolog subfamily C member 5 [K09525]
* DNAJC10 (136165443): DnaJ homolog subfamily C member 10 [K09530; EC 1.8.4.-]
* SEC63 (136150643): translocation protein SEC63 [K09540]
* CRYAA (136173432): crystallin, alpha A [K09541]
* CRYAB (136176006): (RefSeq) alpha-crystallin B chain [K09542]
* BAG1 (136176598): BCL2-associated athanogene 1 [K09555]
* BAG2 (136151921): BCL2-associated athanogene 2 [K09556]
* STUB1 (136160385): STIP1 homology and U-box containing protein 1 [K09561; EC 2.3.2.27]
* HSPBP1 (136161750): hsp70-interacting protein [K09562]
* P4HB (136149361): (RefSeq) protein disulfide-isomerase [K09580; EC 5.3.4.1]
* PDIA4 (136170832): protein disulfide-isomerase A4 [K09582; EC 5.3.4.1]
* PDIA6 (136163839): protein disulfide-isomerase A6 [K09584; EC 5.3.4.1]
* ERP29 (136145668): endoplasmic reticulum protein 29 [K09586]
* LMAN1 (136166502): lectin, mannose-binding 1 [K10080]
* LMAN1L (136146953): lectin, mannose-binding 1-like [K10081]
* LMAN2 (136155984): lectin, mannose-binding 2 [K10082]
* EDEM1 (136166662): ER degradation enhancer, mannosidase alpha-like 1 [K10084]
* EDEM2 (136159537): ER degradation enhancer, mannosidase alpha-like 2 [K10085]
* EDEM3 (136168567): ER degradation enhancer, mannosidase alpha-like 3 [K10086]
* OS9 (136167278): protein OS-9 [K10088]
* FBXO2 (136168374): F-box protein 2 [K10099]
* FBXO6 (136168375): F-box protein 6 [K10100]
* UBE2G1 (136148872): ubiquitin-conjugating enzyme E2 G1 [K10575; EC 2.3.2.23]
* UBE2J1 (136150658): ubiquitin-conjugating enzyme E2 J1 [K10578; EC 2.3.2.23]
* UBE4B (136168394): ubiquitin conjugation factor E4 B [K10597; EC 2.3.2.27]
* SYVN1 (136169721): E3 ubiquitin-protein ligase synoviolin [K10601; EC 2.3.2.27]
* AMFR (136160995): E3 ubiquitin-protein ligase AMFR [K10636; EC 2.3.2.36]
* MARCHF6 (136146562): E3 ubiquitin-protein ligase MARCH6 [K10661; EC 2.3.2.27]
* RNF185 (136145720): E3 ubiquitin-protein ligase RNF5/185 [K10666; EC 2.3.2.27]
* RNF5 (136151405): E3 ubiquitin-protein ligase RNF5/185 [K10666; EC 2.3.2.27]
* RAD23A (136155672): UV excision repair protein RAD23 [K10839]
* RAD23B (136176397): UV excision repair protein RAD23 [K10839]
* ERO1A (136171458): ERO1-like protein alpha [K10950; EC 1.8.4.-]
* SEC61A2 (136159141): protein transport protein SEC61 subunit alpha [K10956]
* SEC61A1 (136166970): protein transport protein SEC61 subunit alpha [K10956]
* ERO1B (136159729): ERO1-like protein beta [K10976; EC 1.8.4.-]
* DERL1 (136144802): Derlin-1 [K11519]
* UGGT2 (136144313): UDP-glucose:glycoprotein glucosyltransferase [K11718; EC 2.4.1.-]
* UGGT1 (136165499): UDP-glucose:glycoprotein glucosyltransferase [K11718; EC 2.4.1.-]
* ATXN3 (136147015): ataxin-3 [K11863; EC 3.4.22.-]
* SEC62 (136172928): translocation protein SEC62 [K12275]
* RPN1 (136166965): dolichyl-diphosphooligosaccharide---protein glycosyltransferase subunit 1 (ribophorin I) [K12666]
* RPN2 (136159573): dolichyl-diphosphooligosaccharide---protein glycosyltransferase subunit 2 (ribophorin II) [K12667]
* DAD1 (136172219): dolichyl-diphosphooligosaccharide---protein glycosyltransferase subunit DAD1/OST2 [K12668]
* DDOST (136164673): dolichyl-diphosphooligosaccharide---protein glycosyltransferase subunit DDOST/WBP1 [K12670]
* SSR1 (136151919): translocon-associated protein subunit alpha [K13249]
* SSR2 (136144409): translocon-associated protein subunit beta [K13250]
* VCP (136148510): (RefSeq) transitional endoplasmic reticulum ATPase [K13525]
* YOD1 (136169966): ubiquitin thioesterase OTU1 [K13719; EC 3.1.2.-]
* TXNDC5 (136151901): thioredoxin domain-containing protein 5 [K13984; EC 5.3.4.1]
* DERL3 (136145963): Derlin-2/3 [K13989]
* DERL2 (136149580): Derlin-2/3 [K13989]
* CKAP4 (136170087): cytoskeleton-associated protein 4 [K13999]
* RRBP1 (136159260): ribosome-binding protein 1 [K14000]
* SIL1 (136156160): nucleotide exchange factor SIL1 [K14001]
* PREB (136163955): prolactin regulatory element-binding protein [K14003]
* SEC13 (136166911): protein transport protein SEC13 [K14004]
* SEC31A (136152885): protein transport protein SEC31 [K14005]
* SEC31B (136160051): protein transport protein SEC31 [K14005]
* SEC23A (136146909): protein transport protein SEC23 [K14006]
* SEC23B (136159272): protein transport protein SEC23 [K14006]
* SEC24D (136147862): protein transport protein SEC24 [K14007]
* SEC24B (136148067): protein transport protein SEC24 [K14007]
* SEC24A (136156120): protein transport protein SEC24 [K14007]
* SEC24C (136159870): protein transport protein SEC24 [K14007]
* ERLEC1 (136164396): endoplasmic reticulum lectin 1 [K14008]
* BCAP31 (136154793): B-cell receptor-associated protein 31 [K14009]
* TRAM1 (136145114): translocating chain-associated membrane protein 1 [K14010]
* TRAM1L1 (136148004): translocating chain-associated membrane protein 1 [K14010]
* UBXN6 (136155849): UBX domain-containing protein 6 [K14011]
* NSFL1C (136159478): UBX domain-containing protein 1 [K14012]
* SVIP (136168728): small VCP/p97-interacting protein [K14014]
* NPLOC4 (136149090): nuclear protein localization protein 4 [K14015]
* UFD1 (136145794): ubiquitin fusion degradation protein 1 [K14016]
* PLAA (136148304): phospholipase A-2-activating protein [K14018]
* PPP1R15A (136161523): protein phosphatase 1 regulatory subunit 15A [K14019]
* WFS1 (136152922): wolfamin [K14020]
* BAK1 (136151675): Bcl-2 homologous antagonist/killer [K14021]
* SELENOS (136147295): selenoprotein S [K14025]
* SEL1L2 (136157767): SEL1 protein [K14026]
* SEL1L (136172442): SEL1 protein [K14026]
* HERPUD1 (136161000): homocysteine-responsive endoplasmic reticulum-resident ubiquitin-like domain member 1 protein [K14027]
* MAGT1 (136153186): dolichyl-diphosphooligosaccharide---protein glycosyltransferase subunit MAGT1/TUSC3 [K19478]
* TUSC3 (136176727): dolichyl-diphosphooligosaccharide---protein glycosyltransferase subunit MAGT1/TUSC3 [K19478]
* UBXN4 (136165279): UBX domain-containing protein 1/4 [K24348]
* UBXN1 (136169633): UBX domain-containing protein 1/4 [K24348]
* UBXN2A (136163870): UBX domain-containing protein 2A [K24349]
* UBXN8 (136176904): UBX domain-containing protein 8 [K24351]
* OSTC (136147983): oligosaccharyltransferase complex subunit OSTC [K26501]
* TMEM258 (136169614): transmembrane protein 258 [K26502]
* KRTCAP2 (136161400): dolichyl-diphosphooligosaccharide--protein glycosyltransferase subunit KCP2 [K28202]

This pathway is Protein processing in endoplasmic reticulum - Muntiacus reevesi (Reeves' muntjac).
KEGG pathway mree04141
Class: Genetic Information Processing > Folding, sorting and degradation
